L-phenylalanine degradation in Alteromonas portus

Class: Amino-acid degradation. Proteins placed by automatic annotation (unreviewed entries).

Sub-pathway: acetoacetate and fumarate from L-phenylalanine
Step 1 of 6: phenylalanine 4-monooxygenase (EC 1.14.16.1). Genes: E5672_02650 (A0A4U0ZES5)
  (6R)-L-erythro-5,6,7,8-tetrahydrobiopterin + L-phenylalanine + O2 = (4aS,6R)-4a-hydroxy-L-erythro-5,6,7,8-tetrahydrobiopterin + L-tyrosine [RHEA:20273]

Not placed at a step:
Other members. Genes: fahA (E5672_00655, A0A4U0ZFF4)
